D-ribose degradation in Georgenia subflava

Class: Carbohydrate metabolism. Proteins placed by automatic annotation (unreviewed entries).

Sub-pathway: D-ribose 5-phosphate from beta-D-ribopyranose
Step 2 of 2: ribokinase (EC 2.7.1.15). Genes: rbsK (GB881_04295, A0A6N7EJA8)
  D-ribose + ATP = D-ribose 5-phosphate + ADP + H(+) [RHEA:13697]
